MapMan bin: Phytohormone action > signalling peptides > NCRP (non-cysteine-rich-peptide) category > PNP-peptide activity > PNP peptide receptor (PNP-R)
Species: Secale cereale
Database: MapMan bin assignment (PLAZA 5.0)
Identifier: 11.10.1.12.2
Parent bin: Phytohormone action > signalling peptides > NCRP (non-cysteine-rich-peptide) category > PNP-peptide activity

Genes assigned to this bin (1):
- GWHGASIY011931
